Organism: Tripterygium wilfordii
Source: MapMan bin assignment (PLAZA 5.0)

GRAS transcription factor (2):
TWI34G1964, TWI60G0576

RAM1-dependent transcription factor (2):
TWI36G1621, TWI60G0337

Transcription factor (6):
TWI34G1964, TWI60G0576, TWI14G0049, TWI39G0948, TWI36G0395, TWI38G0251

Transcription factor (13):
TWI09G0608, TWI53G1775, TWI18G1466, TWI73G0880, TWI75G0751, TWI73G0958, TWI73G1148, TWI53G0716, TWI73G0585, TWI73G0603, TWI73G0612, TWI53G0773, TWI36G0407

MapMan bin: External stimuli response > symbiont > arbuscule branching
Identifier: 26.10.2
Parent bin: External stimuli response > symbiont
Child terms with annotated genes: External stimuli response > symbiont > arbuscule branching > GRAS transcription factor (RAM1) (2); External stimuli response > symbiont > arbuscule branching > RAM1-dependent transcription factor (WRI5) (2); External stimuli response > symbiont > arbuscule branching > transcription factor (RAD1) (6); External stimuli response > symbiont > arbuscule branching > transcription factor (MIG1) (13)
